# C-type lectin receptor signaling pathway - Budorcas taxicolor (takin)
KEGG pathway btax04625
Organism: Budorcas taxicolor (takin) (Eukaryotes > Animals > Mammals > Artiodactyla)
The steps and any description are KEGG's general ones. This genome's genes are matched to them by orthology.
Class: Organismal Systems > Immune system

C-type lectin receptors (CLRs) are a large superfamily of proteins characterized by the presence of one or more C-type lectin-like domains (CTLDs). CLRs function as pattern-recognition receptors (PRRs) for pathogen-derived ligands in dendric cells, macrophages, neutrophils, etc., such as Dectin-1 and Dectin-2 for recognition of fungi-derived B-glucan and high mannose-type carbohydrates. Upon ligand binding, CLRs stimulate intracellular signaling cascades that induce the production of inflammatory cytokines and chemokines, consequently triggering innate and adaptive immunity to pathogens.

[Interactions and regulation (reference wiring, genes placed by orthology)]
  Key: -> activation, -| inhibition, => induced expression, =| repressed expression, --- binding, -+- dissociation, ..> indirect effect, -/- lost interaction, ... state change.
  RELA --- RELB
  the complex of RELA + RELB => IL12A/IL12B; IL1B
  1,3-beta-D-Glucan -> CLEC7A
  CLEC7A --- SYK; LSP1
  LSP1 -> HRAS group (HRAS, KRAS, NRAS, MRAS, RRAS, RRAS2) (phosphorylation, indirect effect)
  HRAS group -> RAF1
  RAF1 -> RELA (phosphorylation)
  SYK -> PLCG2
  SYK --- PTPN11/128061515 [PTPN11]
  SYK -> MAP3K14 (phosphorylation, indirect effect)
  PLCG2 -> D-myo-Inositol 1,4,5-trisphosphate; Diacylglycerol
  D-myo-Inositol 1,4,5-trisphosphate -> ITPR1/ITPR2/ITPR3
  MAP3K14 -> CHUK (phosphorylation)
  CHUK -> NFKB2 (phosphorylation)
  Calcium cation -> CALM2 group (CALM2, CALM3, CALML4, CALM1, CALML6, 128058230 [CALM])
  CALM2 group -> PPP3CC group (PPP3CC, PPP3CB, PPP3CA, PPP3R2, PPP3R1)
  PPP3CC group -> NFATC1 group (NFATC1, NFATC2, NFATC3, NFATC4) (dephosphorylation)
  the complex of NLRP3 + 128043606 [PYCARD] -> CASP1
  RELB --- NFKB2
  NFATC1 group => IL2; IL10; EGR2/EGR3; PTGS2
  D-Mannose -> 128048606 [CLEC6A]
  128048606 [CLEC6A] --- FCER1G
  FCER1G --- SYK
  SYK -> CARD9
  CARD9 --- BCL10
  BCL10 --- MALT1
  D-Mannose -> 128051168 [CLEC4L_M]
  128051168 [CLEC4L_M] --- LSP1
  LSP1 --- ARHGEF12
  LSP1 -> SRC (indirect effect)
  ARHGEF12 -> HRAS group; RHOA
  RHOA -> PAK1 (indirect effect)
  PAK1 -> RAF1 (phosphorylation)
  RAF1 --- KSR1; PLK3
  RELA --- NFKB1
  SRC -> RAF1 (phosphorylation)
  CBLB -| CLEC7A; SYK; 128048606 [CLEC6A] (ubiquitination)
  PRKCD -> MAPK3/MAPK1
  PRKCD -> CARD9 (phosphorylation)
  MAPK3/MAPK1 -> Hydrogen peroxide/Hydroxyl radical (indirect effect)
  Hydrogen peroxide/Hydroxyl radical -> NLRP3
  NLRP3 --- 128043606 [PYCARD]
  the complex of CARD9 + BCL10 + MALT1 -> the complex of IKBKG + CHUK/IKBKB; MAPK11 group (MAPK11, MAPK12, MAPK14, MAPK13); MAPK9/MAPK8/MAPK10; MAPK3/MAPK1
  MAPK3/MAPK1 -> JUN (phosphorylation)
  MAPK9/MAPK8/MAPK10 -> JUN (phosphorylation)
  MAPK11 group -> JUN (phosphorylation)
  the complex of IKBKG + CHUK/IKBKB phosphorylates NFKBIA
  NFKBIA -+- the complex of NFKB1 + RELA
  the complex of CARD9 + BCL10 + MALT1 -> CASP8; the complex of IKBKG + CHUK/IKBKB; MAPK11 group; MAPK9/MAPK8/MAPK10; MAPK3/MAPK1
  CASP8 --- 128043606 [PYCARD]
  the complex of IKBKG + CHUK/IKBKB phosphorylates NFKBIA
  NFKBIA -+- the complex of NFKB1 + RELA
  IKBKG --- CHUK/IKBKB
  JUN => IL12A/IL12B
  the complex of NFKB1 + RELA => IL1B; TNF; IL6; IL12A/IL12B; IL10; IL23A
  L-Fucose -> 128051168 [CLEC4L_M]
  LSP1 --- IKBKE; CYLD
  IKBKE -> STAT1 (phosphorylation)
  IKBKE -| CYLD (phosphorylation)
  CYLD -| BCL3
  MAPKAPK2 -> LSP1 (phosphorylation)
  the complex of NFKB1 + RELA => IL6; IL10; IL12A/IL12B
  IRF9 --- STAT1
  STAT1 --- STAT2
  the complex of NFKB1 + RELA => IL6; IL23A; IL1B; TNF
  the complex of STAT2 + STAT1 + IRF9 => IL17D
  Mycobacterial trehalose dimycolate -> CLEC4E
  CLEC4E --- FCER1G
  D-Mannose -> CLEC4E
  Mycobacterial trehalose dimycolate -> CLEC4D
  CLEC4D --- FCER1G
  the complex of CARD9 + BCL10 + MALT1 -> the complex of IKBKG + CHUK/IKBKB
  the complex of CARD9 + BCL10 + MALT1 -> PIK3CB group (PIK3CB, PIK3CD, PIK3CA, PIK3R2, PIK3R3, PIK3R1) (indirect effect)
  PIK3CB group -> AKT2/AKT1/AKT3 (indirect effect)
  AKT2/AKT1/AKT3 -> MDM2 (phosphorylation)
  the complex of IKBKG + CHUK/IKBKB phosphorylates NFKBIA
  NFKBIA -+- the complex of NFKB1 + RELA
  MDM2 --- IRF1
  BCL3 --- NFKB1
  the complex of BCL3 + NFKB1 => IL10; 128063809 [CCL17]/128063832 [CCL17]; CCL22
  the complex of BCL3 + NFKB1 =| IL6; IL12A/IL12B; IL23A
  the complex of MDM2 + IRF1 =| IL12A/IL12B
  CLEC4E --- CLEC4D
  Rhodocytin -> CLEC1B
  CLEC1B --- SYK
  FCER1G --- CLEC4D
  the complex of CARD9 + BCL10 + MALT1 -> the complex of IKBKG + CHUK/IKBKB
  NFKB1 --- RELA
  the complex of NFKB1 + RELA => IL6; IL23A; IL12A/IL12B; IL1B
  NFATC1 group => IL17D

[Genes]
  CLEC7A (128048700): C-type lectin domain family 7 member A [K10074]
  LSP1 (128069171): lymphocyte-specific protein 1 isoform X1 [K14957]
  HRAS (128068689): GTPase HRas isoform X1 [K02833]
  KRAS (128047937): GTPase KRas [K07827]
  NRAS (128044537): GTPase NRas [K07828]
  MRAS (128044902): ras-related protein M-Ras [K07831]
  RRAS (128063078): ras-related protein R-Ras [K07829]
  RRAS2 (128060054): ras-related protein R-Ras2 [K07830]
  RAF1 (128043403): RAF proto-oncogene serine/threonine-protein kinase isoform X1 [K04366; EC 2.7.11.1]
  RELA (128068546): transcription factor p65 [K04735]
  RELB (128063412): LOW QUALITY PROTEIN: transcription factor RelB [K09253]
  IL12A (128050368): interleukin-12 subunit alpha isoform X1 [K05406]
  IL12B (128051514): interleukin-12 subunit beta [K05425]
  IL1B (128056569): interleukin-1 beta [K04519]
  SYK (128052376): tyrosine-protein kinase SYK [K05855; EC 2.7.10.2]
  PTPN11 (128062064): tyrosine-protein phosphatase non-receptor type 11 isoform X1 [K07293; EC 3.1.3.48]
  128061515: tyrosine-protein phosphatase non-receptor type 11-like isoform X1 [K07293; EC 3.1.3.48]
  MAP3K14 (128065013): mitogen-activated protein kinase kinase kinase 14 [K04466; EC 2.7.11.25]
  CHUK (128067677): inhibitor of nuclear factor kappa-B kinase subunit alpha isoform X1 [K04467; EC 2.7.11.10]
  NFKB2 (128067674): nuclear factor NF-kappa-B p100 subunit isoform X1 [K04469]
  PLCG2 (128063111): 1-phosphatidylinositol 4,5-bisphosphate phosphodiesterase gamma-2 [K05859; EC 3.1.4.11]
  ITPR1 (128046429): inositol 1,4,5-trisphosphate receptor type 1 [K04958]
  ITPR2 (128048527): inositol 1,4,5-trisphosphate receptor type 2 [K04959]
  ITPR3 (128056281): inositol 1,4,5-trisphosphate receptor type 3 [K04960]
  CALM2 (128056684): calmodulin-2 [K02183]
  CALM3 (128063810): calmodulin-3 [K02183]
  128058230: calmodulin-like [K02183]
  CALML4 (128053757): calmodulin-like protein 4 isoform X1 [K02183]
  CALM1 (128054267): calmodulin-1 [K02183]
  CALML6 (128061269): LOW QUALITY PROTEIN: calmodulin-like protein 6 [K02183]
  PPP3CC (128052144): serine/threonine-protein phosphatase 2B catalytic subunit gamma isoform isoform X1 [K04348; EC 3.1.3.16]
  PPP3CB (128047312): serine/threonine-protein phosphatase 2B catalytic subunit beta isoform [K04348; EC 3.1.3.16]
  PPP3CA (128049447): protein phosphatase 3 catalytic subunit alpha isoform X1 [K04348; EC 3.1.3.16]
  PPP3R2 (128052606): calcineurin subunit B type 2 [K06268]
  PPP3R1 (128055318): calcineurin subunit B type 1 [K06268]
  NFATC1 (128067290): nuclear factor of activated T-cells, cytoplasmic 1 isoform X1 [K04446]
  NFATC2 (128058335): nuclear factor of activated T-cells, cytoplasmic 2 isoform X1 [K17332]
  NFATC3 (128064208): nuclear factor of activated T-cells, cytoplasmic 3 isoform X1 [K17333]
  NFATC4 (128054080): nuclear factor of activated T-cells, cytoplasmic 4 [K17334]
  IL2 (128062529): interleukin-2 [K05429]
  IL10 (128061792): interleukin-10 [K05443]
  EGR2 (128048574): E3 SUMO-protein ligase EGR2 [K12496]
  EGR3 (128052612): early growth response protein 3 isoform X1 [K12497]
  PTGS2 (128061601): prostaglandin G/H synthase 2 [K11987; EC 1.14.99.1]
  PRKCD (128044536): protein kinase C delta type [K06068; EC 2.7.11.13]
  MAPK3 (128043958): mitogen-activated protein kinase 3 [K04371; EC 2.7.11.24]
  MAPK1 (128062160): mitogen-activated protein kinase 1 [K04371; EC 2.7.11.24]
  NLRP3 (128051444): NACHT, LRR and PYD domains-containing protein 3 [K12800]
  128043606: apoptosis-associated speck-like protein containing a CARD [K12799]
  CASP1 (128060592): caspase-1 [K01370; EC 3.4.22.36]
  CARD9 (128056628): caspase recruitment domain-containing protein 9 [K12794]
  BCL10 (128045141): B-cell lymphoma/leukemia 10 [K07368]
  MALT1 (128067272): mucosa-associated lymphoid tissue lymphoma translocation protein 1 [K07369; EC 3.4.22.-]
  CASP8 (128064775): caspase-8 [K04398; EC 3.4.22.61]
  IKBKG (128069947): NF-kappa-B essential modulator isoform X1 [K07210]
  IKBKB (128068238): inhibitor of nuclear factor kappa-B kinase subunit beta isoform X1 [K07209; EC 2.7.11.10]
  NFKBIA (128066643): NF-kappa-B inhibitor alpha [K04734]
  NFKB1 (128049417): nuclear factor NF-kappa-B p105 subunit isoform X1 [K02580]
  TNF (128056772): tumor necrosis factor [K03156]
  IL6 (128046952): interleukin-6 [K05405]
  IL23A (128047301): interleukin-23 subunit alpha [K05426]
  MAPK11 (128047426): mitogen-activated protein kinase 11 [K04441; EC 2.7.11.24]
  MAPK12 (128048391): mitogen-activated protein kinase 12 [K04441; EC 2.7.11.24]
  MAPK14 (128055294): mitogen-activated protein kinase 14 [K04441; EC 2.7.11.24]
  MAPK13 (128055801): mitogen-activated protein kinase 13 [K04441; EC 2.7.11.24]
  MAPK9 (128051495): mitogen-activated protein kinase 9 isoform X1 [K04440; EC 2.7.11.24]
  MAPK8 (128047244): mitogen-activated protein kinase 8 isoform X1 [K04440; EC 2.7.11.24]
  MAPK10 (128049619): mitogen-activated protein kinase 10 [K04440; EC 2.7.11.24]
  JUN (128044447): transcription factor Jun [K04448]
  CBLB (128053306): E3 ubiquitin-protein ligase CBL-B [K22517; EC 2.3.2.27]
  128048606: C-type lectin domain family 6 member A [K17514]
  FCER1G (128045341): high affinity immunoglobulin epsilon receptor subunit gamma [K07983]
  128051168: CD209 antigen-like protein E isoform X1 [K06563]
  ARHGEF12 (128060102): rho guanine nucleotide exchange factor 12 isoform X1 [K07532]
  RHOA (128044567): transforming protein RhoA [K04513]
  PAK1 (128068496): serine/threonine-protein kinase PAK 1 [K04409; EC 2.7.11.1]
  KSR1 (128064711): kinase suppressor of Ras 1 [K14958]
  PLK3 (128045381): serine/threonine-protein kinase PLK3 [K08862; EC 2.7.11.21]
  SRC (128058174): proto-oncogene tyrosine-protein kinase Src [K05704; EC 2.7.10.2]
  IKBKE (128061603): inhibitor of nuclear factor kappa-B kinase subunit epsilon [K07211; EC 2.7.11.10]
  STAT1 (128071221): signal transducer and activator of transcription 1-alpha/beta [K11220]
  IRF9 (128054182): interferon regulatory factor 9 isoform X1 [K04693]
  STAT2 (128047300): signal transducer and activator of transcription 2 isoform X1 [K11221]
  IL17D (128057655): interleukin-17D [K05492]
  CYLD (128062951): ubiquitin carboxyl-terminal hydrolase CYLD isoform X1 [K08601; EC 3.4.19.12]
  BCL3 (128063292): B-cell lymphoma 3 protein [K09258]
  128063809: C-C motif chemokine 17-like [K21083]
  128063832: C-C motif chemokine 17-like [K21083]
  CCL22 (128064137): C-C motif chemokine 22 [K21095]
  MAPKAPK2 (128061864): MAP kinase-activated protein kinase 2 isoform X1 [K04443; EC 2.7.11.1]
  CLEC4E (128048865): C-type lectin domain family 4 member E [K10059]
  PIK3CB (128045803): phosphatidylinositol 4,5-bisphosphate 3-kinase catalytic subunit beta isoform [K00922; EC 2.7.1.153]
  PIK3CD (128061813): phosphatidylinositol 4,5-bisphosphate 3-kinase catalytic subunit delta isoform isoform X1 [K00922; EC 2.7.1.153]
  PIK3CA (128068699): phosphatidylinositol 4,5-bisphosphate 3-kinase catalytic subunit alpha isoform [K00922; EC 2.7.1.153]
  PIK3R2 (128050540): phosphatidylinositol 3-kinase regulatory subunit beta [K02649]
  PIK3R3 (128044474): phosphatidylinositol 3-kinase regulatory subunit gamma [K02649]
  PIK3R1 (128066235): phosphatidylinositol 3-kinase regulatory subunit alpha [K02649]
  AKT2 (128063870): RAC-beta serine/threonine-protein kinase [K04456; EC 2.7.11.1]
  AKT1 (128067048): RAC-alpha serine/threonine-protein kinase [K04456; EC 2.7.11.1]
  AKT3 (128061491): RAC-gamma serine/threonine-protein kinase [K04456; EC 2.7.11.1]
  MDM2 (128047314): E3 ubiquitin-protein ligase Mdm2 [K06643; EC 2.3.2.27]
  IRF1 (128050882): interferon regulatory factor 1 [K09444]
  CLEC4D (128048952): C-type lectin domain family 4 member D [K10058]
  CLEC1B (128048863): C-type lectin domain family 1 member B [K10070]

[Compounds on the reference map, across all species]
Hydrogen peroxide; Calcium cation; D-Mannose; Diacylglycerol; Prostaglandin E2; 1,3-beta-D-Glucan; L-Fucose; D-myo-Inositol 1,4,5-trisphosphate; Hydroxyl radical; Mycobacterial trehalose dimycolate; Rhodocytin; Mannose-capped lipoarabinomannan

[Related pathways]
  Th1 and Th2 cell differentiation; Th17 cell differentiation
